Organism: Cyanoderma ruficeps. Proteins placed by automatic annotation (unreviewed entries).

Member: 3-hydroxyisobutyrate dehydrogenase (EC 1.1.1.31). Genes: ENSCRFG00000005678.1 (A0A8C3X7R2)
  3-hydroxy-2-methylpropanoate + NAD(+) = 2-methyl-3-oxopropanoate + NADH + H(+) [RHEA:17681]
Member: 3-hydroxyisobutyryl-CoA hydrolase (EC 3.1.2.4). Genes: ENSCRFG00000005001.1 (A0A8C3QHK3)
  3-hydroxy-2-methylpropanoyl-CoA + H2O = 3-hydroxy-2-methylpropanoate + CoA + H(+) [RHEA:20888]

Pathway: L-valine degradation (amino-acid degradation) in Cyanoderma ruficeps.
